One subsystem of EMBL GEMs Planktothrix serta PCC 8927, a genome-scale metabolic model of Planktothrix serta PCC 8927: 19 reactions and 10 genes.
The model file names no subsystems; reactions are grouped by the subsystem or pathway that their identifiers have in BiGG, VMH, KEGG or MetaCyc, so a group may be only a fragment of its pathway.

1. Acetaldehyde reversible transport
   Acetaldehyde [extracellular space] <=> Acetaldehyde [cytosol]
   Genes: none (spontaneous)

2. Lysine/Cadaverine antiporter
   1,5-Diaminopentane [cytosol] + H+ [extracellular space] + L-Lysine [extracellular space] => H+ [cytosol] + L-Lysine [cytosol] + 1,5-Diaminopentane [extracellular space]

3. Choline transport via proton symport
   Choline [extracellular space] + H+ [extracellular space] <=> Choline [cytosol] + H+ [cytosol]

4. CO2 transporter via diffusion
   CO2 [extracellular space] <=> CO2 [cytosol]
   Genes: none (spontaneous)

5. Deoxycytidine transport in via proton symport
   Deoxycytidine [extracellular space] + H+ [extracellular space] => Deoxycytidine [cytosol] + H+ [cytosol]
   Genes: WP_083625211.1

6. Guanine reversible transport via proton symport
   Guanine [extracellular space] + H+ [extracellular space] => Guanine [cytosol] + H+ [cytosol]
   Genes: WP_083625911.1

7. H2O transport via diffusion
   H2O [extracellular space] <=> H2O [cytosol]
   Genes: WP_083624093.1 (can also be spontaneous)

8. H2St
   Hydrogen sulfide [extracellular space] <=> Hydrogen sulfide [cytosol]
   Genes: none (spontaneous)

9. Hypoxanthine reversible transport via proton symport
   H+ [extracellular space] + Hypoxanthine [extracellular space] => H+ [cytosol] + Hypoxanthine [cytosol]
   Genes: WP_083625911.1

10. Potassium reversible transport  via proton symport
   H+ [extracellular space] + Potassium [extracellular space] => H+ [cytosol] + Potassium [cytosol]
   Genes: WP_083617703.1

11. Sodium proton antiporter  HNA is 11
   Sodium [cytosol] + H+ [extracellular space] => H+ [cytosol] + Sodium [extracellular space]
   Genes: WP_083624686.1 or WP_083626216.1

12. Ammonia reversible transport
   Ammonium [extracellular space] <=> Ammonium [cytosol]
   Genes: WP_083622774.1 (can also be spontaneous)

13. O2 transport  diffusion
   O2 [extracellular space] <=> O2 [cytosol]
   Genes: none (spontaneous)

14. Phosphate reversible transport via symport
   H+ [extracellular space] + Phosphate [extracellular space] <=> H+ [cytosol] + Phosphate [cytosol]
   Genes: WP_083618804.1

15. Putrescine/ornithine antiporter
   Ornithine [cytosol] + Putrescine [extracellular space] <=> Putrescine [cytosol] + Ornithine [extracellular space]
   Genes: WP_083619182.1

16. SO4t4 2
   2 Sodium [extracellular space] + Sulfate [extracellular space] => 2 Sodium [cytosol] + Sulfate [cytosol]
   Genes: WP_083623342.1

17. Spermidine transport out via proton antiport
   Spermidine [cytosol] + H+ [extracellular space] => H+ [cytosol] + Spermidine [extracellular space]

18. Uridine transport in via proton symport
   H+ [extracellular space] + Uridine [extracellular space] => H+ [cytosol] + Uridine [cytosol]
   Genes: WP_083625211.1

19. Xanthosine transport in via proton symport
   H+ [extracellular space] + Xanthosine [extracellular space] <=> H+ [cytosol] + Xanthosine [cytosol]

Genes: WP_083625211.1, WP_083625911.1, WP_083624093.1, WP_083617703.1, WP_083624686.1, WP_083626216.1, WP_083622774.1, WP_083618804.1, WP_083619182.1, WP_083623342.1

Subsystem: Transport, extracellular